Pathway: Fatty acid degradation - Streptomyces roseicoloratus
KEGG pathway sroc00071
Organism: Streptomyces roseicoloratus (Prokaryotes > Bacteria > Actinomycetota > Streptomyces)
Derived from the reference map by orthology, which does not show that the pathway is active here.
Class: Metabolism > Lipid metabolism

[beta-Oxidation (module M00087, complete in this genome)]
(1) Palmitoyl-CoA => trans-Hexadec-2-enoyl-CoA. Palmitoyl-CoA + FAD <=> trans-Hexadec-2-enoyl-CoA + FADH2 (R01279, EC 1.3.3.6, 1.3.8.7, 1.3.8.8). Catalysed by acyl-CoA oxidase: RGF97_19395; acyl-CoA dehydrogenase: RGF97_00280, RGF97_06810, RGF97_27580; long-chain-acyl-CoA dehydrogenase: RGF97_21690.
(2) trans-Hexadec-2-enoyl-CoA <=> (S)-3-Hydroxyhexadecanoyl-CoA. (S)-3-Hydroxyhexadecanoyl-CoA <=> trans-Hexadec-2-enoyl-CoA + H2O (R04738, EC 4.2.1.17). Catalysed by enoyl-CoA hydratase: RGF97_08985; 3-hydroxyacyl-CoA dehydrogenase / enoyl-CoA hydratase / 3-hydroxybutyryl-CoA epimerase: RGF97_03795.
(3) (S)-3-Hydroxyhexadecanoyl-CoA <=> 3-Oxopalmitoyl-CoA. (S)-3-Hydroxyhexadecanoyl-CoA + NAD+ <=> 3-Oxopalmitoyl-CoA + NADH + H+ (R04737, EC 1.1.1.35). Catalysed by 3-hydroxyacyl-CoA dehydrogenase / enoyl-CoA hydratase / 3-hydroxybutyryl-CoA epimerase: RGF97_03795.
(4) 3-Oxopalmitoyl-CoA <=> Tetradecanoyl-CoA + Acetyl-CoA. Tetradecanoyl-CoA + Acetyl-CoA <=> CoA + 3-Oxopalmitoyl-CoA (R03991, EC 2.3.1.16). Catalysed by acetyl-CoA acyltransferase: RGF97_05825, RGF97_24085, RGF97_24260, RGF97_29495.
(5) Tetradecanoyl-CoA => trans-Tetradec-2-enoyl-CoA. Tetradecanoyl-CoA + FAD <=> trans-Tetradec-2-enoyl-CoA + FADH2 (R03990, EC 1.3.3.6, 1.3.8.7, 1.3.8.8). Catalysed by acyl-CoA oxidase: RGF97_19395; acyl-CoA dehydrogenase: RGF97_00280, RGF97_06810, RGF97_27580; long-chain-acyl-CoA dehydrogenase: RGF97_21690.
(6) trans-Tetradec-2-enoyl-CoA <=> (S)-3-Hydroxytetradecanoyl-CoA. (S)-3-Hydroxytetradecanoyl-CoA <=> trans-Tetradec-2-enoyl-CoA + H2O (R04740, EC 4.2.1.17). Catalysed by enoyl-CoA hydratase: RGF97_08985; 3-hydroxyacyl-CoA dehydrogenase / enoyl-CoA hydratase / 3-hydroxybutyryl-CoA epimerase: RGF97_03795.
(7) (S)-3-Hydroxytetradecanoyl-CoA <=> 3-Oxotetradecanoyl-CoA. (S)-3-Hydroxytetradecanoyl-CoA + NAD+ <=> 3-Oxotetradecanoyl-CoA + NADH (R04739, EC 1.1.1.35). Catalysed by 3-hydroxyacyl-CoA dehydrogenase / enoyl-CoA hydratase / 3-hydroxybutyryl-CoA epimerase: RGF97_03795.
(8) 3-Oxotetradecanoyl-CoA <=> Lauroyl-CoA + Acetyl-CoA. Lauroyl-CoA + Acetyl-CoA <=> CoA + 3-Oxotetradecanoyl-CoA (R03858, EC 2.3.1.16). Catalysed by acetyl-CoA acyltransferase: RGF97_05825, RGF97_24085, RGF97_24260, RGF97_29495.
(9) Lauroyl-CoA => 2-trans-Dodecenoyl-CoA. Lauroyl-CoA + FAD <=> 2-trans-Dodecenoyl-CoA + FADH2 (R03857, EC 1.3.3.6, 1.3.8.7, 1.3.8.8). Catalysed by acyl-CoA oxidase: RGF97_19395; acyl-CoA dehydrogenase: RGF97_00280, RGF97_06810, RGF97_27580; long-chain-acyl-CoA dehydrogenase: RGF97_21690.
(10) 2-trans-Dodecenoyl-CoA <=> (S)-3-Hydroxydodecanoyl-CoA. (S)-3-Hydroxydodecanoyl-CoA <=> 2-trans-Dodecenoyl-CoA + H2O (R04170, EC 4.2.1.17). Catalysed by enoyl-CoA hydratase: RGF97_08985; 3-hydroxyacyl-CoA dehydrogenase / enoyl-CoA hydratase / 3-hydroxybutyryl-CoA epimerase: RGF97_03795.
(11) (S)-3-Hydroxydodecanoyl-CoA <=> 3-Oxododecanoyl-CoA. (S)-3-Hydroxydodecanoyl-CoA + NAD+ <=> 3-Oxododecanoyl-CoA + NADH + H+ (R04741, EC 1.1.1.35). Catalysed by 3-hydroxyacyl-CoA dehydrogenase / enoyl-CoA hydratase / 3-hydroxybutyryl-CoA epimerase: RGF97_03795.
(12) 3-Oxododecanoyl-CoA <=> Decanoyl-CoA + Acetyl-CoA. Decanoyl-CoA + Acetyl-CoA <=> CoA + 3-Oxododecanoyl-CoA (R04742, EC 2.3.1.16). Catalysed by acetyl-CoA acyltransferase: RGF97_05825, RGF97_24085, RGF97_24260, RGF97_29495.
(13) Decanoyl-CoA => trans-Dec-2-enoyl-CoA. Decanoyl-CoA + FAD <=> trans-Dec-2-enoyl-CoA + FADH2 (R04754, EC 1.3.3.6, 1.3.8.7, 1.3.8.8). Catalysed by acyl-CoA oxidase: RGF97_19395; acyl-CoA dehydrogenase: RGF97_00280, RGF97_06810, RGF97_27580; long-chain-acyl-CoA dehydrogenase: RGF97_21690.
(14) trans-Dec-2-enoyl-CoA <=> (S)-Hydroxydecanoyl-CoA. (S)-Hydroxydecanoyl-CoA <=> trans-Dec-2-enoyl-CoA + H2O (R04744, EC 4.2.1.17). Catalysed by enoyl-CoA hydratase: RGF97_08985; 3-hydroxyacyl-CoA dehydrogenase / enoyl-CoA hydratase / 3-hydroxybutyryl-CoA epimerase: RGF97_03795.
(15) (S)-Hydroxydecanoyl-CoA <=> 3-Oxodecanoyl-CoA. Reaction R04743. No gene is listed for this step.
(16) 3-Oxodecanoyl-CoA <=> Octanoyl-CoA + Acetyl-CoA. Octanoyl-CoA + Acetyl-CoA <=> CoA + 3-Oxodecanoyl-CoA (R03778, EC 2.3.1.16). Catalysed by acetyl-CoA acyltransferase: RGF97_05825, RGF97_24085, RGF97_24260, RGF97_29495.
(17) Octanoyl-CoA => trans-Oct-2-enoyl-CoA. Octanoyl-CoA + FAD <=> trans-Oct-2-enoyl-CoA + FADH2 (R03777, EC 1.3.3.6, 1.3.8.7, 1.3.8.8). Catalysed by acyl-CoA oxidase: RGF97_19395; acyl-CoA dehydrogenase: RGF97_00280, RGF97_06810, RGF97_27580; long-chain-acyl-CoA dehydrogenase: RGF97_21690.
(18) trans-Oct-2-enoyl-CoA <=> (S)-3-Hydroxyoctanoyl-CoA. (S)-3-Hydroxyoctanoyl-CoA <=> trans-Oct-2-enoyl-CoA + H2O (R04746, EC 4.2.1.17). Catalysed by enoyl-CoA hydratase: RGF97_08985; 3-hydroxyacyl-CoA dehydrogenase / enoyl-CoA hydratase / 3-hydroxybutyryl-CoA epimerase: RGF97_03795.
(19) (S)-3-Hydroxyoctanoyl-CoA <=> 3-Oxooctanoyl-CoA. (S)-3-Hydroxyoctanoyl-CoA + NAD+ <=> 3-Oxooctanoyl-CoA + NADH + H+ (R04745, EC 1.1.1.35). Catalysed by 3-hydroxyacyl-CoA dehydrogenase / enoyl-CoA hydratase / 3-hydroxybutyryl-CoA epimerase: RGF97_03795.
(20) 3-Oxooctanoyl-CoA <=> Hexanoyl-CoA + Acetyl-CoA. Hexanoyl-CoA + Acetyl-CoA <=> CoA + 3-Oxooctanoyl-CoA (R04747, EC 2.3.1.16). Catalysed by acetyl-CoA acyltransferase: RGF97_05825, RGF97_24085, RGF97_24260, RGF97_29495.
(21) Hexanoyl-CoA => trans-Hex-2-enoyl-CoA. Hexanoyl-CoA + FAD <=> trans-Hex-2-enoyl-CoA + FADH2 (R04751, EC 1.3.3.6, 1.3.8.7, 1.3.8.8). Catalysed by acyl-CoA oxidase: RGF97_19395; acyl-CoA dehydrogenase: RGF97_00280, RGF97_06810, RGF97_27580; long-chain-acyl-CoA dehydrogenase: RGF97_21690.
(22) trans-Hex-2-enoyl-CoA <=> (S)-Hydroxyhexanoyl-CoA. (S)-Hydroxyhexanoyl-CoA <=> trans-Hex-2-enoyl-CoA + H2O (R04749, EC 4.2.1.17). Catalysed by enoyl-CoA hydratase: RGF97_08985; 3-hydroxyacyl-CoA dehydrogenase / enoyl-CoA hydratase / 3-hydroxybutyryl-CoA epimerase: RGF97_03795.
(23) (S)-Hydroxyhexanoyl-CoA <=> 3-Oxohexanoyl-CoA. (S)-Hydroxyhexanoyl-CoA + NAD+ <=> 3-Oxohexanoyl-CoA + NADH + H+ (R04748, EC 1.1.1.35). Catalysed by 3-hydroxyacyl-CoA dehydrogenase / enoyl-CoA hydratase / 3-hydroxybutyryl-CoA epimerase: RGF97_03795.
(24) 3-Oxohexanoyl-CoA <=> Butanoyl-CoA + Acetyl-CoA. Acetyl-CoA + Butanoyl-CoA <=> CoA + 3-Oxohexanoyl-CoA (R01177, EC 2.3.1.16, 2.3.1.9). Catalysed by acetyl-CoA C-acetyltransferase: RGF97_03800, RGF97_09260, RGF97_20180, RGF97_31895; acetyl-CoA acyltransferase: RGF97_05825, RGF97_24085, RGF97_24260, RGF97_29495.
(25) Butanoyl-CoA => Crotonoyl-CoA. Butanoyl-CoA + FAD <=> FADH2 + Crotonoyl-CoA (R01175, EC 1.3.3.6, 1.3.8.7). Catalysed by acyl-CoA oxidase: RGF97_19395; acyl-CoA dehydrogenase: RGF97_00280, RGF97_06810, RGF97_27580.
(26) Crotonoyl-CoA <=> (S)-3-Hydroxybutanoyl-CoA. (S)-3-Hydroxybutanoyl-CoA <=> Crotonoyl-CoA + H2O (R03026, EC 4.2.1.17). Catalysed by enoyl-CoA hydratase: RGF97_08985; 3-hydroxyacyl-CoA dehydrogenase / enoyl-CoA hydratase / 3-hydroxybutyryl-CoA epimerase: RGF97_03795.
(27) (S)-3-Hydroxybutanoyl-CoA <=> Acetoacetyl-CoA. (S)-3-Hydroxybutanoyl-CoA + NAD+ <=> Acetoacetyl-CoA + NADH + H+ (R01975, EC 1.1.1.35). Catalysed by 3-hydroxyacyl-CoA dehydrogenase / enoyl-CoA hydratase / 3-hydroxybutyryl-CoA epimerase: RGF97_03795.
(28) Acetoacetyl-CoA <=> Acetyl-CoA. 2 Acetyl-CoA <=> CoA + Acetoacetyl-CoA (R00238, EC 2.3.1.16, 2.3.1.9). Catalysed by acetyl-CoA C-acetyltransferase: RGF97_03800, RGF97_09260, RGF97_20180, RGF97_31895; acetyl-CoA acyltransferase: RGF97_05825, RGF97_24085, RGF97_24260, RGF97_29495.

[Further reactions]
  Hexadecanoic acid <=> Palmitoyl-CoA. ATP + Hexadecanoic acid + CoA <=> AMP + Palmitoyl-CoA + Diphosphate (R01280, EC 6.2.1.3). Catalysed by long-chain-fatty-acid---CoA ligase: RGF97_04130, RGF97_06795, RGF97_06800, RGF97_25320, RGF97_31815.
  (S)-3-Hydroxybutanoyl-CoA <=> (R)-3-Hydroxybutanoyl-CoA (R03276, EC 5.1.2.3). Catalysed by 3-hydroxyacyl-CoA dehydrogenase / enoyl-CoA hydratase / 3-hydroxybutyryl-CoA epimerase: RGF97_03795.
  Glutaryl-CoA => Crotonoyl-CoA. Glutaryl-CoA + FAD <=> FADH2 + Crotonoyl-CoA + CO2 (R02487, EC 1.3.8.6). Catalysed by glutaryl-CoA dehydrogenase: RGF97_31360.
  Primary alcohol <=> Aldehyde. Primary alcohol + NAD+ <=> Aldehyde + NADH + H+ (R00623, EC 1.1.1.1). Catalysed by S-(hydroxymethyl)glutathione dehydrogenase / alcohol dehydrogenase: RGF97_06780, RGF97_27495.
  Aldehyde <=> Fatty acid. Aldehyde + NAD+ + H2O <=> Fatty acid + NADH + H+ (R00631, EC 1.2.1.3). Catalysed by aldehyde dehydrogenase (NAD+): RGF97_11675, RGF97_18305, RGF97_24125, RGF97_27490.
  Oxidized rubredoxin => Reduced rubredoxin. 2 Reduced rubredoxin + NAD+ + H+ <=> 2 Oxidized rubredoxin + NADH (R02000, EC 1.18.1.3). Catalysed by 3-phenylpropionate/trans-cinnamate dioxygenase ferredoxin reductase component: RGF97_23565, RGF97_25445.

[Modules complete in this genome]
  beta-Oxidation, acyl-CoA synthesis (M00086)
  beta-Oxidation (M00087)
